Pathway: Cationic antimicrobial peptide (CAMP) resistance - Paroceanicella profunda
KEGG pathway ppru01503
Organism: Paroceanicella profunda (Prokaryotes > Bacteria > Alphaproteobacteria > Paroceanicella)
The steps and any description are KEGG's general ones. This genome's genes are matched to them by orthology.
Class: Human Diseases > Drug resistance: antimicrobial

Cationic antimicrobial peptides (CAMPs) play an important role in host defense against microbial infection and are key components of the innate immune response. These are found among all classes of life ranging from prokaryotes to humans. In addition to the natural peptides, thousands of synthetic variants have been produced. CAMPs weaken the integrity of the bacterial inner and outer membranes and subsequently kill bacterial cells. On the other hand, bacteria have developed a number of mechanisms against CAMPs. These resistance mechanisms include decreased affinity to CAMPs by substitution of anionic cell surface constituents with cationic molecules; biosynthesis and crosslinking of cell envelope components; external trapping mechanisms that bind or neutralize the CAMPs by direct secretion of proteins, or the release of CAMPs binding molecules from the host cell surface; membrane efflux pumps; and production of peptidases.

## Interactions and regulation (reference wiring, genes placed by orthology)
FDP22_03480 [prtC] group (FDP22_03480 [prtC], FDP22_04990 [prtC], FDP22_04995 [prtC], FDP22_15180 [prtC]) inhibits LL-37.
FDP22_06580 [acrA] group (FDP22_06580 [acrA], FDP22_06875 [acrA], FDP22_21030 [acrA], FDP22_21615 [acrA]) binds FDP22_06585 [acrB] group (FDP22_06585 [acrB], FDP22_06870 [acrB], FDP22_21035 [acrB], FDP22_21620 [acrB]).
The complex of FDP22_06580 [acrA] group + FDP22_06585 [acrB] group binds FDP22_02245 [tolC].
lpxA activates KDO2-lipid A.

## Genes
FDP22_03480: protease [K01406; EC 3.4.24.40]
FDP22_04990: hypothetical protein [K01406; EC 3.4.24.40]
FDP22_04995: calcium-binding protein [K01406; EC 3.4.24.40]
FDP22_15180: hypothetical protein [K01406; EC 3.4.24.40]
FDP22_14935: N-acetylmuramoyl-L-alanine amidase [K01448; EC 3.5.1.28]
FDP22_23810: L,D-transpeptidase [K19236]
FDP22_14195: DegQ family serine endoprotease [K04771; EC 3.4.21.107]
FDP22_06580: efflux RND transporter periplasmic adaptor subunit [K03585]
FDP22_06875: efflux RND transporter periplasmic adaptor subunit [K03585]
FDP22_21030: efflux RND transporter periplasmic adaptor subunit [K03585]
FDP22_21615: efflux RND transporter periplasmic adaptor subunit [K03585]
FDP22_06585: efflux RND transporter permease subunit [K18138]
FDP22_06870: efflux RND transporter permease subunit [K18138]
FDP22_21035: efflux RND transporter permease subunit [K18138]
FDP22_21620: multidrug efflux RND transporter permease subunit [K18138]
FDP22_02245: TolC family outer membrane protein [K12340]
lpxA (FDP22_13695): acyl-ACP--UDP-N-acetylglucosamine O-acyltransferase [K00677; EC 2.3.1.129]
FDP22_10825: DUF2156 domain-containing protein [K14205; EC 2.3.2.3]
mprF (FDP22_22000): bifunctional lysylphosphatidylglycerol flippase/synthetase MprF [K14205; EC 2.3.2.3]
